# Ubiquinone and other terpenoid-quinone biosynthesis - Comamonas piscis
KEGG pathway cpis00130
Organism: Comamonas piscis (Prokaryotes > Bacteria > Betaproteobacteria > Comamonas)
Derived from the reference map by orthology, which does not show that the pathway is active here.
Only part of this genome's gene assignments is listed here.
Class: Metabolism > Metabolism of cofactors and vitamins

[Reactions]
4-Hydroxybenzoate + all-trans-Polyprenyl diphosphate => 4-Hydroxy-3-polyprenylbenzoate. all-trans-Polyprenyl diphosphate + 4-Hydroxybenzoate <=> 4-Hydroxy-3-polyprenylbenzoate + Diphosphate (R05000, EC 2.5.1.39). Catalysed by 4-hydroxybenzoate polyprenyltransferase: ubiA (HS961_22910).
2-Polyprenyl-6-hydroxyphenol => 2-Polyprenyl-6-methoxyphenol. 2-Polyprenyl-6-hydroxyphenol + S-Adenosyl-L-methionine <=> 2-Polyprenyl-6-methoxyphenol + S-Adenosyl-L-homocysteine (R08769, EC 2.1.1.222). Catalysed by 2-polyprenyl-6-hydroxyphenyl methylase / 3-demethylubiquinone-9 3-methyltransferase: ubiG (HS961_17420).
3-Demethylubiquinol => Ubiquinol. S-Adenosyl-L-methionine + 3-Demethylubiquinol <=> S-Adenosyl-L-homocysteine + Ubiquinol (R12657, EC 2.1.1.64). Catalysed by 2-polyprenyl-6-hydroxyphenyl methylase / 3-demethylubiquinone-9 3-methyltransferase: ubiG.
Phylloquinone => Phylloquinol. Phylloquinone + NADH + H+ <=> Phylloquinol + NAD+ (R03816, EC 1.6.5.2). Catalysed by NAD(P)H dehydrogenase (quinone): wrbA (HS961_16170).
Menaquinone => Menaquinol. Menaquinone + H+ + NADH <=> Menaquinol + NAD+ (R02964, EC 1.6.5.2). Catalysed by NAD(P)H dehydrogenase (quinone): wrbA.
